MapMan bin: Vesicle trafficking > post-Golgi trafficking > vesicle tethering > Golgin-mediated tethering > golgin (GC3/GC4)
Species: Helianthus annuus
Database: MapMan bin assignment (PLAZA 5.0)
Identifier: 22.3.4.10.5
Parent bin: Vesicle trafficking > post-Golgi trafficking > vesicle tethering > Golgin-mediated tethering

Genes assigned to this bin (1):
- HanXRQChr06g0166991
